# Coenzyme metabolism > coenzyme A biosynthesis > phosphopantothenoylcysteine decarboxylase

Organism: Davidia involucrata
Source: MapMan bin assignment (PLAZA 5.0)

Genes assigned to this bin (1):
- Dinv11112

Identifier: 7.4.4
Parent bin: Coenzyme metabolism > coenzyme A biosynthesis
